Organism: Kalanchoe laxiflora
Source: KlaxifloraCyc enzyme list, placed on PMN pathways by enzyme name (computationally predicted pathway/genome database)

Reaction steps:
1. L-glutamate + H+ => 4-aminobutanoate + CO2 (EC 4.1.1.15)
   enzyme: glutamate decarboxylase A, encoded by Kalax.0127s0038, Kalax.0381s0009, Kalax.0126s0064, Kalax.0428s0018, Kalax.0282s0012
2. 4-aminobutanoate + 2-oxoglutarate => succinate semialdehyde + L-glutamate (EC 2.6.1.19)
   enzyme: 4-aminobutyrate aminotransferase, encoded by Kalax.0176s0030, Kalax.1202s0008
3. H+ + NADPH + succinate semialdehyde => NADP+ + 4-hydroxybutanoate (EC 1.1.1)
   enzyme: succinate semialdehyde reductase (NADPH), encoded by Kalax.1408s0001, Kalax.2544s0001, Kalax.0030s0047
4. 4-aminobutanoate + pyruvate => succinate semialdehyde + L-alanine (EC 2.6.1.96)
   no enzyme is linked to this step in the database
   follows step 1
5. succinate semialdehyde + H2O + NAD+ => succinate + NADH + 2 H+ (EC 1.2.1.24)
   enzyme: succinate semialdehyde dehydrogenase (NAD+), encoded by Kalax.0024s0071, Kalax.0254s0005, Kalax.0944s0009
   follows step 2

Genes (13): Kalax.0127s0038, Kalax.0381s0009, Kalax.0126s0064, Kalax.0428s0018, Kalax.0282s0012, Kalax.0176s0030, Kalax.1202s0008, Kalax.1408s0001, Kalax.2544s0001, Kalax.0030s0047, Kalax.0024s0071, Kalax.0254s0005, Kalax.0944s0009

This is the pathway L-glutamate degradation IV

Identifier: PWY-4321
Synonyms: GABA shunt; 4-aminobutyrate shunt; γ-aminobutyrate shunt
Pathway class: L-glutamate Degradation
Evidence in the reference record: computational

Summary (from the reference record of this pathway):
4-aminobutanoate (GABA) is the major inhibitory neurotransmitter in the mammalian brain. Recent findings suggest that GABA has a role as a signal molecule in plants as well [PMID 15003233]. In both animals and plants GABA is produced by the cytosolic enzyme glutamate decarboxylase. GABA is degraded to succinate by the enzymes γ-aminobutyrate transaminase and NAD-dependent succinate semialdehyde dehydrogenase. The transamination of (GABA) with 2-oxoglutarate to form succinate semialdehyde was first discovered in mammalian brain [PMID 13044808]. The action of these three enzymes combined defines a short pathway known as the GABA shunt, since it channels glutamate into the the TCA cycle I (prokaryotic) bypassing two steps of that cycle. This eukaryotic pathway starts at the cytosol, where GABA is formed from glutamate. GABA then enters the mytochondrion, where the other two enzymes operate [PMID 15003233]. An alternative route of converting succinic semialdehyde is via the cytosolic enzyme γ-hydroxybutyrate dehydrogenase. The role of the alternative product 4-hydroxybutyrate in plants is unclear. While mammals only have 2-oxoglutarate-dependent GABA-transaminase (see GABA shunt), both 2-oxoglutarate-dependent and pyruvate-dependent GABA-transaminase activities have been detected in crude plant extracts. The physiological roles and significance of this pathway include: 1) Assimilates carbons from glutamate to succinate which then enters the TCA cycle and thus functions as part of the mechanism plants use to maintain the carbon-nitrogen balance; 2) Protects plants from oxidative stress by providing the mitochondrial respiratory chain with NADH and succinate, generated in the succinic semialdehyde dehydrogenase reaction; 3) Glutamate decarboxylase (GAD) is activated by acidic pH, and that the reaction catalyzed by GAD removes protons suggesting the pathway may also regulate the cytosolic pH balance; 4) The intermediate metabolite γ-aminobutyrate (GABA) is speculated to function as a nitrogen storage form, a deterrent of plant pathogen, an osmo-regulator, and a plant signal molecule involved in pollen tube growth. For a comprehensive review see [PMID 15003233].
